Phosphatidylethanolamine biosynthesis in Jejuia pallidilutea

Class: Phospholipid metabolism. Proteins placed by automatic annotation (unreviewed entries).

Sub-pathway: phosphatidylethanolamine from CDP-diacylglycerol
Step 2 of 2: phosphatidylserine decarboxylase (EC 4.1.1.65). Genes: psd (JCM19538_1549, A0A090WL35)
  a 1,2-diacyl-sn-glycero-3-phospho-L-serine + H(+) = a 1,2-diacyl-sn-glycero-3-phosphoethanolamine + CO2 [RHEA:20828]
